# Oxidative phosphorylation - Blattabacterium punctulatus
KEGG pathway bpun00190
Organism: Blattabacterium punctulatus (Prokaryotes > Bacteria > Bacteroidota > Blattabacterium)
Projected from a reference pathway through KEGG orthologs, so not all of it need apply to this organism.
Only part of this genome's gene assignments is listed here.
Class: Metabolism > Energy metabolism

## Reactions
Succinate + Quinone => Fumarate + Hydroquinone. Quinone + Succinate <=> Hydroquinone + Fumarate (R02164, EC 1.3.5.1). Catalysed by succinate dehydrogenase flavoprotein subunit: DM780_00725; succinate dehydrogenase iron-sulfur subunit: DM780_00730.

## Other genes on the map
atpB (DM780_02685): F-type H+-transporting ATPase subunit a [K02108]
atpF (DM780_02675): F-type H+-transporting ATPase subunit b [K02109]
atpE (DM780_02680): F-type H+-transporting ATPase subunit c [K02110]
atpH (DM780_02670): F-type H+-transporting ATPase subunit delta [K02113]
atpG (DM780_02660): F-type H+-transporting ATPase subunit gamma [K02115]
DM780_01990: cytochrome C oxidase Cbb3 [K15862; EC 7.1.1.9]

## Modules complete in this genome
F-type ATPase, prokaryotes and chloroplasts (M00157)
